Organism: Sphingobacterium phlebotomi. Proteins placed by automatic annotation (unreviewed entries).

Sub-pathway: glutaryl-CoA from L-lysine
Step 6 of 6: dihydrolipoyllysine-residue succinyltransferase (EC 2.3.1.61). Genes: odhB (FXV77_18145, A0A5D4GYJ9)
  N(6)-[(R)-dihydrolipoyl]-L-lysyl-[protein] + succinyl-CoA = N(6)-[(R)-S(8)-succinyldihydrolipoyl]-L-lysyl-[protein] + CoA [RHEA:15213]

Pathway: L-lysine degradation via saccharopine pathway (amino-acid degradation) in Sphingobacterium phlebotomi.
